Tetrahydrofolate biosynthesis in Jannaschia seohaensis

Class: Cofactor biosynthesis. Proteins placed by automatic annotation (unreviewed entries).

Sub-pathway: 7,8-dihydrofolate from 2-amino-4-hydroxy-6-hydroxymethyl-7,8-dihydropteridine diphosphate and 4-aminobenzoate
Step 1 of 2: dihydropteroate synthase (EC 2.5.1.15). Genes: BCF38_105298 (A0A2Y9AR20)
  (7,8-dihydropterin-6-yl)methyl diphosphate + 4-aminobenzoate = 7,8-dihydropteroate + diphosphate [RHEA:19949]
Step 2 of 2: tetrahydrofolate synthase (EC 6.3.2.17); dihydrofolate synthase (EC 6.3.2.12). Genes: BCF38_10666 (A0A2Y9AZJ6)
  (6S)-5,6,7,8-tetrahydrofolyl-(gamma-L-Glu)(n) + L-glutamate + ATP = (6S)-5,6,7,8-tetrahydrofolyl-(gamma-L-Glu)(n+1) + ADP + phosphate + H(+) [RHEA:10580]
  7,8-dihydropteroate + L-glutamate + ATP = 7,8-dihydrofolate + ADP + phosphate + H(+) [RHEA:23584]
  (6R)-5,10-methylenetetrahydrofolyl-(gamma-L-Glu)(n) + L-glutamate + ATP = (6R)-5,10-methylenetetrahydrofolyl-(gamma-L-Glu)(n+1) + ADP + phosphate + H(+) [RHEA:51912]
  10-formyltetrahydrofolyl-(gamma-L-Glu)(n) + L-glutamate + ATP = 10-formyltetrahydrofolyl-(gamma-L-Glu)(n+1) + ADP + phosphate + H(+) [RHEA:51904]

Not placed at a step:
Other members. Genes: BCF38_102238 (A0A2Y9AA30)
